Organism: Ceratophyllum demersum
Source: MapMan bin assignment (PLAZA 5.0)

Genes assigned to this bin (2):
- CDE02G1488
- CDE09G0293

MapMan bin: Coenzyme metabolism > iron-sulfur cluster assembly machinery > mitochondrial ISC system > assembly phase > frataxin
Identifier: 7.11.2.1.3
Parent bin: Coenzyme metabolism > iron-sulfur cluster assembly machinery > mitochondrial ISC system > assembly phase
